Polyketide sugar unit biosynthesis in unclassified Clostridiales 5 (metagenomic species pangenome msp_0319)
Subsystem of Gut microbiome atlas model msp_0319, a genome-scale metabolic model of unclassified Clostridiales 5 (metagenomic species pangenome msp_0319). It holds 3 reactions.
The model file names no subsystems; reactions are grouped by the subsystem or pathway that their identifiers have in BiGG, VMH, KEGG or MetaCyc, so a group may be only a fragment of its pathway.

- 2-Oxoglutarate + dTDP-4-amino-4,6-dideoxy-D-glucose → L-Glutamate + dTDP-4-oxo-6-deoxy-D-glucose in the cytosol. dTDP-4-amino-4,6-dideoxy-D-glucose:2-oxoglutarate aminotransferase (EC 2.6.1.33), no gene assigned.
- 2-Oxoglutarate + dTDP-3-amino-3,4,6-trideoxy-D-glucose → L-Glutamate + dTDP-3-oxo-4,6-dideoxy-D-glucose in the cytosol. rxn04288 (EC 2.6.1.-), no gene assigned.
- NADPH + H+ + dTDP-3,4-dioxo-2,6-dideoxy-D-glucose ⇌ NADP + dTDP-4-oxo-2,6-dideoxy-D-glucose in the cytosol. dTDP-4-oxo-2,6-dideoxy-D-glucose:NADP+ 3-oxidoreductase (EC 1.1.1.-), no gene assigned.